EMBL GEMs Pasteurella multocida ATCC 43137: Nucleotide Salvage Pathway
Organism: Pasteurella multocida ATCC 43137
119 reactions and 52 genes.
The model file names no subsystems; reactions are grouped by the subsystem or pathway that their identifiers have in BiGG, VMH, KEGG or MetaCyc, so a group may be only a fragment of its pathway.

- 2',3'-Cyclic UMP + H2O -> 3'-UMP + H+ in the periplasm. 2',3'-cyclic-nucleotide phosphodiesterase (UMP) (periplasm) (EC 3.1.4.16), encoded by WP_025248510.1.
- 3'-UMP + H2O -> Phosphate + Uridine in the periplasm. 3'-nucleotidase (UMP) (periplasm) (EC 3.1.3.6), encoded by WP_025248510.1.
- 2',3'-Cyclic CMP + H2O -> 3'-cmp + H+ in the periplasm. 2',3'-cyclic-nucleotide phosphodiesterase (CMP) (periplasm) (EC 3.1.4.16), encoded by WP_025248510.1.
- 3'-cmp + H2O -> Cytidine + Phosphate in the periplasm. 3'-nucleotidase (CMP) (periplasm) (EC 3.1.3.6), encoded by WP_025248510.1.
- 2',3'-Cyclic AMP + H2O -> 3'-AMP + H+ in the periplasm. 2',3'-cyclic-nucleotide phosphodiesterase (AMP) (periplasm) (EC 3.1.4.16), encoded by WP_025248510.1.
- 3'-AMP + H2O -> Adenosine + Phosphate in the periplasm. 3'-nucleotidase (AMP) (periplasm) (EC 3.1.3.6), encoded by WP_025248510.1.
- 2',3'-Cyclic GMP + H2O -> 3'-GMP + H+ in the periplasm. 2',3'-cyclic-nucleotide phosphodiesterase (GMP) (periplasm) (EC 3.1.4.16), encoded by WP_025248510.1.
- 3'-GMP + H2O -> Guanosine + Phosphate in the periplasm. 3'-nucleotidase (GMP) (periplasm) (EC 3.1.3.6), encoded by WP_025248510.1.
- AMP + ATP <-> 2 ADP in the cytosol. Adenylate kinase (EC 2.7.4.3), encoded by WP_014668172.1.
- AMP + GTP <-> ADP + GDP in the cytosol. Adentylate kinase (GTP) (EC 2.7.4.4), encoded by WP_014668172.1.
- ATP -> CAMP + Diphosphate in the cytosol. Adenylate cyclase (EC 4.6.1.1), encoded by A6J57_RS05570.
- CAMP + H2O -> AMP + H+ in the cytosol. 3',5'-cyclic-nucleotide phosphodiesterase (EC 3.1.4.53), no gene assigned.
- 2 ATP + H+ -> P1,P4-Bis(5'-adenosyl) tetraphosphate + Diphosphate in the cytosol. Ap4A synthetase (EC 2.7.7), encoded by WP_014326237.1.
- P1,P4-Bis(5'-adenosyl) tetraphosphate + H2O -> 2 ADP + 2 H+ in the cytosol. Ap4A hydrolase (EC 3.6.1.41), encoded by WP_025248568.1.
- ATP + H+ + H2O -> ITP + Ammonium in the cytosol. ATP amine hydrolysis (spontaneous) (EC 3.5.4.18), spontaneous (no gene).
- AMP + ITP <-> ADP + IDP in the cytosol. Adentylate kinase (ITP), encoded by WP_014668172.1.
- H2O + ITP -> H+ + IDP + Phosphate in the cytosol. Nucleoside-triphosphatase (ITP) (EC 3.6.1.5), encoded by rsgA.
- H2O + ITP -> H+ + IMP + Diphosphate in the cytosol. Nucleoside triphosphate pyrophosphorylase (itp) (EC 3.6.1.8), encoded by rdgB.
- H2O + IMP -> Inosine + Phosphate in the cytosol. 5'-nucleotidase (IMP) (EC 3.1.3.5), encoded by surE or WP_025248572.1.
- Inosine + Phosphate <-> Hypoxanthine + Alpha-D-Ribose 1-phosphate in the cytosol. Purine-nucleoside phosphorylase (Inosine) (EC 2.4.2.15), encoded by deoD.
- Hypoxanthine + 5-Phospho-alpha-D-ribose 1-diphosphate -> IMP + Diphosphate in the cytosol. Hypoxanthine phosphoribosyltransferase (Hypoxanthine) (EC 2.4.2.8), encoded by WP_005722716.1 or WP_014326479.1.
- Deoxyinosine + Phosphate <-> 2-Deoxy-D-ribose 1-phosphate + Hypoxanthine in the cytosol. Purine-nucleoside phosphorylase (Deoxyinosine) (EC 2.4.2.4), encoded by deoD.
- Deoxyuridine + Phosphate <-> 2-Deoxy-D-ribose 1-phosphate + Uracil in the cytosol. Deoxyuridine phosphorylase (EC 2.4.2.4), encoded by deoD.
- Deoxyadenosine + Phosphate <-> 2-Deoxy-D-ribose 1-phosphate + Adenine in the cytosol. Purine-nucleoside phosphorylase (Deoxyadenosine) (EC 2.4.2.1), encoded by deoD.
- Deoxyguanosine + Phosphate <-> 2-Deoxy-D-ribose 1-phosphate + Guanine in the cytosol. Purine-nucleoside phosphorylase (Deoxyguanosine) (EC 2.4.2.4), encoded by deoD.
- Guanine + 5-Phospho-alpha-D-ribose 1-diphosphate -> GMP + Diphosphate in the cytosol. Guanine phosphoribosyltransferase (EC 2.4.2.8), encoded by WP_005722716.1 or WP_014326479.1.
- ATP + GMP <-> ADP + GDP in the cytosol. Guanylate kinase (GMP:ATP) (EC 2.7.4.8), encoded by WP_014325819.1.
- GMP + H2O -> Guanosine + Phosphate in the cytosol. 5'-nucleotidase (GMP) (EC 3.1.3.5), encoded by surE or WP_025248572.1.
- Guanosine + Phosphate <-> Guanine + Alpha-D-Ribose 1-phosphate in the cytosol. Purine-nucleoside phosphorylase (Guanosine) (EC 2.4.2.15), encoded by deoD.
- Adenosine + Phosphate <-> Adenine + Alpha-D-Ribose 1-phosphate in the cytosol. Purine-nucleoside phosphorylase (Adenosine) (EC 2.4.2.1), encoded by deoD.
- Adenine + 5-Phospho-alpha-D-ribose 1-diphosphate -> AMP + Diphosphate in the cytosol. Adenine phosphoribosyltransferase (EC 2.4.2.8), encoded by apt.
- Phosphate + Xanthosine <-> Alpha-D-Ribose 1-phosphate + Xanthine in the cytosol. Purine-nucleoside phosphorylase (Xanthosine) (EC 2.4.2.1), encoded by deoD.
- Phosphate + Uridine <-> Alpha-D-Ribose 1-phosphate + Uracil in the cytosol. Pyrimidine-nucleoside phosphorylase (uracil) (EC 2.4.2.3), encoded by WP_005718315.1.
- 5-Phospho-alpha-D-ribose 1-diphosphate + Uracil -> Diphosphate + UMP in the cytosol. Uracil phosphoribosyltransferase (EC 2.4.2.9), encoded by pyrR or upp.
- H2O + UMP -> Phosphate + Uridine in the cytosol. 5'-nucleotidase (UMP) (EC 3.1.3.5), encoded by surE or yjjG or WP_025248572.1.
- GTP + Uridine -> GDP + H+ + UMP in the cytosol. Uridine kinase (GTP:Uridine) (EC 2.7.1.48), encoded by udk.
- ATP + UMP <-> ADP + UDP in the cytosol. UMP kinase (EC 2.7.4.4), encoded by cmk or pyrH.
- 5-Phospho-alpha-D-ribose 1-diphosphate + Xanthine -> Diphosphate + Xanthosine 5'-phosphate in the cytosol. Xanthine phosphoribosyltransferase (EC 2.4.2.8), encoded by WP_014326479.1.
- H2O + Xanthosine 5'-phosphate -> Phosphate + Xanthosine in the cytosol. 5'-nucleotidase (XMP) (EC 3.1.3.5), encoded by surE or WP_025248572.1.
- Cytosine + H+ + H2O -> Ammonium + Uracil in the cytosol. Cytosine deaminase (EC 3.5.4.1), encoded by A6J57_RS05925 or WP_014325988.1 or WP_016504277.1.
- ATP + CMP <-> ADP + CDP in the cytosol. Cytidylate kinase (CMP) (EC 2.7.4.25), encoded by cmk.
- ATP + CDP <-> ADP + CTP in the cytosol. Nucleoside-diphosphate kinase (ATP:CDP) (EC 2.7.4.6), encoded by ndk or WP_014668172.1.
- CTP + H2O -> CDP + H+ + Phosphate in the cytosol. Nucleoside-triphosphatase (CTP) (EC 3.6.1.5), encoded by rsgA.
- CDP + Reduced thioredoxin -> DCDP + H2O + Oxidized thioredoxin in the cytosol. Ribonucleoside-diphosphate reductase (CDP) (EC 1.17.4.1), encoded by WP_005717197.1 or (nrdA and nrdB) or (WP_005717197.1 and nrdA and nrdB) or (nrdA and nrdB and WP_014325993.1).
- ATP + DCMP <-> ADP + DCDP in the cytosol. Cytidylate kinase (dCMP) (EC 2.7.4.25), encoded by cmk.
- ATP + DCDP <-> ADP + DCTP in the cytosol. Nucleoside-diphosphate kinase (ATP:dCDP) (EC 2.7.4.6), encoded by ndk or WP_014668172.1.
- DCTP + H+ + H2O -> DUTP + Ammonium in the cytosol. DCTP deaminase (EC 3.5.4.13), encoded by dcd.
- DUTP + H2O -> DUMP + H+ + Diphosphate in the cytosol. DUTP diphosphatase (EC 3.6.1.23), encoded by WP_014325683.1.
- DUMP + H2O -> Deoxyuridine + Phosphate in the cytosol. 5'-nucleotidase (dUMP) (EC 3.1.3.89), encoded by surE or yfbR or yjjG or WP_025248572.1.
- ATP + Deoxyuridine -> ADP + DUMP + H+ in the cytosol. Deoxyuridine kinase (ATP:Deoxyuridine) (EC 2.7.1.21), encoded by A6J57_RS02535.
- DUMP + 5,10-Methylenetetrahydrofolate -> 7,8-Dihydrofolate + DTMP in the cytosol. Thymidylate synthase (EC 2.1.1.45), encoded by A6J57_RS06930.
- ATP + DTMP <-> ADP + DTDP in the cytosol. DTMP kinase (EC 2.7.4.9), encoded by WP_015702691.1.
- ATP + DTDP <-> ADP + DTTP in the cytosol. Nucleoside-diphosphate kinase (ATP:dTDP) (EC 2.7.4.6), encoded by ndk or WP_014668172.1.
- DTTP + H2O -> DTMP + H+ + Diphosphate in the cytosol. Nucleoside triphosphate pyrophosphorylase (dttp) (EC 3.6.1.19), encoded by WP_015702634.1.
- DTMP + H2O -> Phosphate + Thymidine in the cytosol. 5'-nucleotidase (dTMP) (EC 3.1.3.89), encoded by surE or yfbR or yjjG or WP_025248572.1.
- ATP + Thymidine -> ADP + DTMP + H+ in the cytosol. Thymidine kinase (ATP:thymidine) (EC 2.7.1.21), encoded by A6J57_RS02535.
- ATP + DUMP <-> ADP + DUDP in the cytosol. Uridylate kinase (dUMP) (EC 2.7.4.9), encoded by pyrH.
- ATP + DUDP <-> ADP + DUTP in the cytosol. Nucleoside-diphosphate kinase (ATP:dUDP) (EC 2.7.4.6), encoded by ndk or WP_014668172.1.
- DCTP + H2O -> DCMP + H+ + Diphosphate in the cytosol. Nucleoside triphosphate pyrophosphorylase (dctp) (EC 3.6.1.65), encoded by WP_015702634.1.
- DCMP + H2O -> Deoxycytidine + Phosphate in the cytosol. 5'-nucleotidase (dCMP) (EC 3.1.3.89), encoded by surE or yfbR or WP_025248572.1.
- Deoxycytidine + H+ + H2O -> Deoxyuridine + Ammonium in the cytosol. Deoxycytidine deaminase (EC 3.5.4.5), encoded by WP_005753570.1.
- CTP + H2O -> CMP + H+ + Diphosphate in the cytosol. Nucleoside triphosphate pyrophosphorylase (ctp) (EC 3.6.1.8), encoded by WP_015702634.1.
- CTP + Reduced thioredoxin -> DCTP + H2O + Oxidized thioredoxin in the cytosol. Ribonucleoside triphosphate reductase  CTP (EC 1.17.4.2), encoded by A6J57_RS02910 or WP_014325807.1.
- CTP + Flavodoxin (reduced) - obsolete -> DCTP + H2O + Flavodoxin (oxidized) - obsolete in the cytosol. Ribonucleoside-triphosphate reductase (CTP) (flavodoxin), encoded by fldA and WP_014325807.1.
- CTP + 2 Flavodoxin reduced + 2 H+ -> DCTP + 2 Flavodoxin semi oxidized + H2O in the cytosol. Ribonucleoside-triphosphate reductase (CTP) (flavodoxin), encoded by fldA and WP_014325807.1.
- 2 GTP -> 2 Diphosphate + Cyclic diguanosine monophosphate in the cytosol. Diguanylate cyclase, encoded by A6J57_RS05125 or A6J57_RS07265 or A6J57_RS07625 or lsrC or WP_005754808.1 or A6J57_RS04690 or WP_014326257.1.
- GTP + H+ + H2O -> Ammonium + XTP in the cytosol. GTP amine hydrolysis (spontaneous), spontaneous (no gene).
- H2O + XTP -> H+ + Diphosphate + Xanthosine 5'-phosphate in the cytosol. Nucleoside triphosphate pyrophosphorylase (xtp) (EC 3.6.1.66), encoded by rdgB.
- H2O + 5-Phosphoguanylyl(3->5)guanosine -> 2 GMP + H+ in the cytosol. Linear diguanylate phosphodiesterase, no gene assigned.
- H+ + Malonate semialdehyde + NADPH -> 3-Hydroxypropanoate + NADP+ in the cytosol. Malonic semialdehyde reductase (EC 1.1.1.298), encoded by WP_014325996.1.
- ATP + GDP <-> ADP + GTP in the cytosol. Nucleoside-diphosphate kinase (ATP:GDP) (EC 2.7.4.6), encoded by ndk or WP_014668172.1.
- ATP + UDP <-> ADP + UTP in the cytosol. Nucleoside-diphosphate kinase (ATP:UDP) (EC 2.7.4.6), encoded by ndk or WP_014668172.1.
- H2O + UTP -> H+ + Diphosphate + UMP in the cytosol. Nucleoside triphosphate pyrophosphorylase (utp) (EC 3.6.1.8), encoded by WP_015702634.1.
- Reduced thioredoxin + UTP -> DUTP + H2O + Oxidized thioredoxin in the cytosol. Ribonucleoside triphosphate reductase  UTP (EC 1.17.4.2), encoded by A6J57_RS02910 or WP_014325807.1.
- UTP + Flavodoxin (reduced) - obsolete -> DUTP + H2O + Flavodoxin (oxidized) - obsolete in the cytosol. Ribonucleoside-triphosphate reductase (UTP) (flavodoxin), encoded by fldA and WP_014325807.1.
- 2 Flavodoxin reduced + 2 H+ + UTP -> DUTP + 2 Flavodoxin semi oxidized + H2O in the cytosol. Ribonucleoside-triphosphate reductase (UTP) (flavodoxin), encoded by fldA and WP_014325807.1.
- ATP + H+ + Nicotinate D-ribonucleotide <-> Deamino-NAD+ + Diphosphate in the cytosol. Nicotinate-nucleotide adenylyltransferase (EC 2.7.7.18), no gene assigned.
- H2O + Xanthosine 5'-phosphate -> Phosphate + Xanthosine in the periplasm. 5'-nucleotidase (XMP) (EC 3.1.3.5), encoded by WP_025248572.1.
- H2O + IMP -> Inosine + Phosphate in the periplasm. 5'-nucleotidase (IMP) (EC 3.1.3.5), encoded by WP_025248572.1.
- DIMP + H2O -> Deoxyinosine + Phosphate in the periplasm. 5'-nucleotidase (dIMP) (periplasm), encoded by WP_025248572.1.
- DUMP + H2O -> Deoxyuridine + Phosphate in the periplasm. 5'-nucleotidase (dUMP) (EC 3.1.3.89), encoded by WP_025248572.1.
- H2O + UMP -> Phosphate + Uridine in the periplasm. 5'-nucleotidase (UMP) (EC 3.1.3.5), encoded by WP_025248572.1.
- DCMP + H2O -> Deoxycytidine + Phosphate in the periplasm. 5'-nucleotidase (dCMP) (EC 3.1.3.89), encoded by WP_025248572.1.
- CMP + H2O -> Cytidine + Phosphate in the cytosol. 5'-nucleotidase (CMP) (EC 3.1.3.91), encoded by surE or WP_025248572.1.
- Cytidine + H+ + H2O -> Ammonium + Uridine in the cytosol. Cytidine deaminase (EC 3.5.4.5), encoded by WP_005753570.1.
- Cytidine + GTP -> CMP + GDP + H+ in the cytosol. Cytidine kinase (GTP) (EC 2.7.1.48), encoded by udk.
- CMP + H2O -> Cytidine + Phosphate in the periplasm. 5'-nucleotidase (CMP) (EC 3.1.3.91), encoded by WP_025248572.1.
- DTMP + H2O -> Phosphate + Thymidine in the periplasm. 5'-nucleotidase (dTMP) (EC 3.1.3.89), encoded by WP_025248572.1.
- DAMP + H2O -> Deoxyadenosine + Phosphate in the periplasm. 5'-nucleotidase (dAMP) (EC 3.1.3.89), encoded by WP_025248572.1.
- AMP + H2O -> Adenosine + Phosphate in the cytosol. 5'-nucleotidase (AMP) (EC 3.1.3.5), encoded by surE or WP_025248572.1.
- Adenosine + ATP -> ADP + AMP + H+ in the cytosol. Adenosine kinase (EC 2.7.1.74), encoded by WP_014668172.1.
- AMP + H2O -> Adenosine + Phosphate in the periplasm. 5'-nucleotidase (AMP) (EC 3.1.3.5), encoded by WP_025248572.1.
- DGMP + H2O -> Deoxyguanosine + Phosphate in the periplasm. 5'-nucleotidase (dGMP) (EC 3.1.3.89), encoded by WP_025248572.1.
- GMP + H2O -> Guanosine + Phosphate in the periplasm. 5'-nucleotidase (GMP) (EC 3.1.3.5), encoded by WP_025248572.1.
- GTP + H2O -> GDP + H+ + Phosphate in the cytosol. Nucleoside-triphosphatase (GTP) (EC 3.6.5.6), encoded by rsgA.
- GTP + H2O -> GMP + H+ + Diphosphate in the cytosol. Nucleoside triphosphate pyrophosphorylase (gtp) (EC 3.6.1.8), encoded by mutT or WP_015702634.1.
- ATP + H2O -> AMP + H+ + Diphosphate in the cytosol. Nucleoside triphosphate pyrophosphorylase (atp) (EC 3.6.1.8), encoded by WP_015702634.1.
- GTP + H2O -> Guanosine + Inorganic triphosphate in the cytosol. Nucleoside triphosphate tripolyhydrolase, encoded by WP_005754330.1.
- ADP + Reduced thioredoxin -> DADP + H2O + Oxidized thioredoxin in the cytosol. Ribonucleoside-diphosphate reductase (ADP) (EC 1.17.4.1), encoded by WP_005717197.1 or (nrdA and nrdB) or (WP_005717197.1 and nrdA and nrdB) or (nrdA and nrdB and WP_014325993.1).
- ATP + DAMP <-> ADP + DADP in the cytosol. Deoxyadenylate kinase (EC 2.7.4.3), encoded by WP_014326205.1 or WP_014668172.1.
- ATP + DADP <-> ADP + DATP in the cytosol. Nucleoside-diphosphate kinase (ATP:dADP) (EC 2.7.4.6), encoded by ndk or WP_014668172.1.
- DATP + H+ + H2O -> DITP + Ammonium in the cytosol. DATP amine hydrolysis (spontaneous), spontaneous (no gene).
- DITP + H2O -> DIMP + H+ + Diphosphate in the cytosol. Nucleoside triphosphate pyrophosphorylase (ditp) (EC 3.6.1.66), encoded by rdgB.
- DIMP + H2O -> Deoxyinosine + Phosphate in the cytosol. 5'-nucleotidase (dIMP), encoded by surE or yfbR.
- DATP + H2O -> DAMP + H+ + Diphosphate in the cytosol. Nucleoside triphosphate pyrophosphorylase (datp) (EC 3.6.1.19), encoded by WP_014325784.1 or WP_015702634.1.
- DAMP + H2O -> Deoxyadenosine + Phosphate in the cytosol. 5'-nucleotidase (dAMP) (EC 3.1.3.89), encoded by surE or yfbR or WP_025248572.1.
- GDP + Reduced thioredoxin -> DGDP + H2O + Oxidized thioredoxin in the cytosol. Ribonucleoside-diphosphate reductase (GDP) (EC 1.17.4.1), encoded by WP_005717197.1 or (nrdA and nrdB) or (WP_005717197.1 and nrdA and nrdB) or (nrdA and nrdB and WP_014325993.1).
- ATP + DGMP <-> ADP + DGDP in the cytosol. Deoxyguanylate kinase (dGMP:ATP) (EC 2.7.4.8), encoded by WP_014325819.1.
- ATP + DGDP <-> ADP + DGTP in the cytosol. Nucleoside-diphosphate kinase (ATP:dGDP) (EC 2.7.4.6), encoded by ndk or WP_014668172.1.
- DGTP + H2O -> DGMP + H+ + Diphosphate in the cytosol. Nucleoside triphosphate pyrophosphorylase (dgtp) (EC 3.6.1.19), encoded by mutT or WP_015702634.1.
- DGMP + H2O -> Deoxyguanosine + Phosphate in the cytosol. 5'-nucleotidase (dGMP) (EC 3.1.3.89), encoded by surE or yfbR or WP_025248572.1.
- DGTP + H2O -> Deoxyguanosine + Inorganic triphosphate in the cytosol. Nucleoside triphosphate tripolyhydrolase (EC 3.1.5.1), encoded by WP_005754330.1.
- Reduced thioredoxin + UDP -> DUDP + H2O + Oxidized thioredoxin in the cytosol. Ribonucleoside-diphosphate reductase (UDP) (EC 1.17.4.1), encoded by WP_005717197.1 or (nrdA and nrdB) or (WP_005717197.1 and nrdA and nrdB) or (nrdA and nrdB and WP_014325993.1).
- ATP + Reduced thioredoxin -> DATP + H2O + Oxidized thioredoxin in the cytosol. Ribonucleoside triphosphate reductase  ATP (EC 1.17.4.2), encoded by A6J57_RS02910 or WP_014325807.1.
- ATP + Flavodoxin (reduced) - obsolete -> DATP + H2O + Flavodoxin (oxidized) - obsolete in the cytosol. Ribonucleoside-triphosphate reductase (ATP) (flavodoxin), encoded by fldA and WP_014325807.1.
- ATP + 2 Flavodoxin reduced + 2 H+ -> DATP + 2 Flavodoxin semi oxidized + H2O in the cytosol. Ribonucleoside-triphosphate reductase (ATP) (flavodoxin), encoded by fldA and WP_014325807.1.
- GTP + Reduced thioredoxin -> DGTP + H2O + Oxidized thioredoxin in the cytosol. Ribonucleoside triphosphate reductase  GTP (EC 1.17.4.2), encoded by A6J57_RS02910 or WP_014325807.1.
- GTP + Flavodoxin (reduced) - obsolete -> DGTP + H2O + Flavodoxin (oxidized) - obsolete in the cytosol. Ribonucleoside-triphosphate reductase (GTP) (flavodoxin), encoded by fldA and WP_014325807.1.
- 2 Flavodoxin reduced + GTP + 2 H+ -> DGTP + 2 Flavodoxin semi oxidized + H2O in the cytosol. Ribonucleoside-triphosphate reductase (GTP) (flavodoxin), encoded by fldA and WP_014325807.1.